Organism: Saccharomyces cerevisiae

Inferred computationally, by protein orthology, from the curated human pathway; names of forms and residue numbers follow that pathway's proteins.

Steps (the source gives no order; links and order are inferred where one step's product is used by another):

Step 1: SEC4C,D bind GOSR2 and STX5
Equation: GOSR2,STX5 [endoplasmic reticulum membrane] + SEC23A [cytosol] + SFB3 [cytosol] -> SEC23A:SEC24C,D:GOSR2,STX5 [endoplasmic reticulum membrane]
Where:
  GOSR2,STX5 = any of BOS1, SED5
  SEC23A:SEC24C,D:GOSR2,STX5 = complex of GOSR2,STX5, SEC23A, SFB3
References, PMID: 18843296
Leads to: step 2

Step 2: Inner coat assembly and cargo binding
Equation: SAR1B:GTP [endoplasmic reticulum membrane] + SEC23A:SEC24C,D:GOSR2,STX5 [endoplasmic reticulum membrane] + SEC23:SEC24 [cytosol] -> COPII cargo receptors:SAR1B:GTP:SEC23:SEC24 [endoplasmic reticulum membrane]
Where:
  SAR1B:GTP = complex of GTP, SAR1B
  SEC23:SEC24 = complex of SEC24, SEC23A
  SEC24 = any of SEC24A, SEC24B, SFB3
  COPII cargo receptors:SAR1B:GTP:SEC23:SEC24 = complex of SAR1B:GTP, SEC23A:SEC24C,D:GOSR2,STX5, SEC23:SEC24
References, PMID: 10825291, 10982397
Follows, from another pathway: SAR1 Activation And Membrane Binding
Leads on, in another pathway, to: Loss of SAR1B GTPase

Members (6): BOS1, SAR1, SEC23, SEC24, SED5, SFB3

These steps make up the pathway: Cargo concentration in the ER
Reactome R-SCE-5694530

Parent pathway: ER to Golgi Anterograde Transport

References, PMID: 22013193, 18843296, 12941277, 12426382, 20533886, 12941276, 21878990, 23378591, 12819131, 25619253